Methane metabolism - Herbiconiux sp. L3-i23
KEGG pathway heh00680
Organism: Herbiconiux sp. L3-i23 (Prokaryotes > Bacteria > Actinomycetota > Herbiconiux)
The steps and any description are KEGG's general ones. This genome's genes are matched to them by orthology.
Class: Metabolism > Energy metabolism

[Serine biosynthesis, glycerate-3P => serine (module M00020, complete in this genome)]
1. 3-Phospho-D-glycerate => 3-Phosphonooxypyruvate. 3-Phospho-D-glycerate + NAD+ <=> 3-Phosphonooxypyruvate + NADH + H+ (R01513, EC 1.1.1.95). Catalysed by D-3-phosphoglycerate dehydrogenase / 2-oxoglutarate reductase: L3i23_05460, L3i23_24050.
2. 3-Phosphonooxypyruvate => O-Phospho-L-serine. O-Phospho-L-serine + 2-Oxoglutarate <=> 3-Phosphonooxypyruvate + L-Glutamate (R04173, EC 2.6.1.52). Catalysed by phosphoserine aminotransferase: serC (L3i23_24960).
3. O-Phospho-L-serine => L-Serine. O-Phospho-L-serine + H2O <=> L-Serine + Orthophosphate (R00582, EC 3.1.3.3). Catalysed by phosphoserine phosphatase: L3i23_14750.

[F420 biosynthesis, archaea (module M00378, partly present)]
1. 5-Amino-6-(1-D-ribitylamino)uracil => 5-Amino-5-(4-hydroxybenzyl)-6-(D-ribitylimino)-5,6-dihydrouracil. Reaction R12161. No gene is listed for this step.
2. 5-Amino-5-(4-hydroxybenzyl)-6-(D-ribitylimino)-5,6-dihydrouracil => 7,8-Didemethyl-8-hydroxy-5-deazariboflavin. Reaction R12162. No gene is listed for this step.
3. New starting compound: (2S)-2-Phospholactate => (2S)-Lactyl-2-diphospho-5'-guanosine. (2S)-2-Phospholactate + GTP <=> (2S)-Lactyl-2-diphospho-5'-guanosine + Diphosphate (R09397, EC 2.7.7.68). Catalysed by 2-phospho-L-lactate/phosphoenolpyruvate guanylyltransferase: cofC (L3i23_06170).
4. (2S)-Lactyl-2-diphospho-5'-guanosine + 7,8-Didemethyl-8-hydroxy-5-deazariboflavin => Coenzyme F420-0. 7,8-Didemethyl-8-hydroxy-5-deazariboflavin + (2S)-Lactyl-2-diphospho-5'-guanosine <=> Coenzyme F420-0 + GMP (R09398, EC 2.7.8.28). Catalysed by LPPG:FO 2-phospho-L-lactate transferase: cofD (L3i23_06180).
5. Coenzyme F420-0 => Coenzyme F420-1. Coenzyme F420-0 + GTP + L-Glutamate <=> Coenzyme F420-1 + GDP + Orthophosphate (R09399, EC 6.3.2.31). Catalysed by dehydro coenzyme F420 reductase / coenzyme F420-0:L-glutamate ligase / coenzyme F420-1:gamma-L-glutamate ligase: L3i23_06140.
6. Coenzyme F420-1 => Coenzyme F420. Coenzyme F420-1 + GTP + L-Glutamate <=> Coenzyme F420 + GDP + Orthophosphate (R09400, EC 6.3.2.34). Catalysed by dehydro coenzyme F420 reductase / coenzyme F420-0:L-glutamate ligase / coenzyme F420-1:gamma-L-glutamate ligase: L3i23_06140.

[Formaldehyde assimilation, ribulose monophosphate pathway (module M00345, partly present)]
1. D-Ribulose 5-phosphate + Formaldehyde => D-arabino-Hex-3-ulose 6-phosphate. Reaction R05338. No gene is listed for this step.
2. D-arabino-Hex-3-ulose 6-phosphate <=> D-Fructose 6-phosphate (R05339, EC 5.3.1.27). Catalysed by 6-phospho-3-hexuloisomerase: L3i23_13450.
3. D-Fructose 6-phosphate => D-Fructose 1,6-bisphosphate. ATP + D-Fructose 6-phosphate <=> ADP + D-Fructose 1,6-bisphosphate (R00756, EC 2.7.1.11). Catalysed by ATP-dependent phosphofructokinase / diphosphate-dependent phosphofructokinase: pfkA (L3i23_00090).
4. D-Fructose 1,6-bisphosphate <=> D-Glyceraldehyde 3-phosphate. D-Fructose 1,6-bisphosphate <=> Glycerone phosphate + D-Glyceraldehyde 3-phosphate (R01068, EC 4.1.2.13). Catalysed by fructose-bisphosphate aldolase, class II: L3i23_08860, fba (L3i23_23330).

[Further reactions]
- Glycine => L-Serine. 5,10-Methylenetetrahydrofolate + Glycine + H2O <=> Tetrahydrofolate + L-Serine (R00945, EC 2.1.2.1). Catalysed by glycine hydroxymethyltransferase: glyA (L3i23_25550).
- 2-Phospho-D-glycerate <=> Phosphoenolpyruvate. 2-Phospho-D-glycerate <=> Phosphoenolpyruvate + H2O (R00658, EC 4.2.1.11). Catalysed by enolase 1/2/3: eno1 (L3i23_23700).
- Acetate <=> Acetyl phosphate. ATP + Acetate <=> ADP + Acetyl phosphate (R00315, EC 2.7.2.1). Catalysed by acetate kinase: ackA (L3i23_05450).
- Acetyl phosphate <=> Acetyl-CoA. Acetyl-CoA + Orthophosphate <=> CoA + Acetyl phosphate (R00230, EC 2.3.1.8). Catalysed by phosphate acetyltransferase: pta (L3i23_05440).
- Acetate <=> Acetyl-CoA. ATP + Acetate + CoA <=> AMP + Diphosphate + Acetyl-CoA (R00235, EC 6.2.1.1). Catalysed by acetyl-CoA synthetase: acsA (L3i23_03010).
- D-Fructose 1,6-bisphosphate => D-Fructose 6-phosphate. D-Fructose 1,6-bisphosphate + H2O <=> D-Fructose 6-phosphate + Orthophosphate (R00762, EC 3.1.3.11). Catalysed by fructose-1,6-bisphosphatase II: L3i23_23320.
- L-Serine => 5,10-Methylenetetrahydromethanopterin. L-Serine + 5,6,7,8-Tetrahydromethanopterin <=> 5,10-Methylenetetrahydromethanopterin + Glycine + H2O (R09099, EC 2.1.2.1). Catalysed by glycine hydroxymethyltransferase: glyA.
- 2-Phospho-D-glycerate <=> 3-Phospho-D-glycerate (R01518, EC 5.4.2.11). Catalysed by 2,3-bisphosphoglycerate-dependent phosphoglycerate mutase: gpmA (L3i23_25210).
- Phosphoenolpyruvate => Enolpyruvoyl-2-diphospho-5'-guanosine. Phosphoenolpyruvate + GTP <=> Enolpyruvoyl-2-diphospho-5'-guanosine + Diphosphate (R12646, EC 2.7.7.105). Catalysed by 2-phospho-L-lactate/phosphoenolpyruvate guanylyltransferase: cofC.
- Enolpyruvoyl-2-diphospho-5'-guanosine + 7,8-Didemethyl-8-hydroxy-5-deazariboflavin => Dehydro coenzyme F420-0. Enolpyruvoyl-2-diphospho-5'-guanosine + 7,8-Didemethyl-8-hydroxy-5-deazariboflavin <=> GMP + Dehydro coenzyme F420-0 (R12648, EC 2.7.8.28). Catalysed by LPPG:FO 2-phospho-L-lactate transferase: cofD.
- Dehydro coenzyme F420-0 => Coenzyme F420-0. Coenzyme F420-0 + FMN <=> Dehydro coenzyme F420-0 + Reduced FMN (R12720, EC 1.3.8.17). Catalysed by dehydro coenzyme F420 reductase / coenzyme F420-0:L-glutamate ligase / coenzyme F420-1:gamma-L-glutamate ligase: L3i23_06140.
- Formaldehyde => Formate. Formaldehyde + NAD+ + H2O <=> Formate + NADH + H+ (R00604, EC 1.2.1.46). Catalysed by glutathione-independent formaldehyde dehydrogenase: L3i23_12440.

[Modules complete in this genome]
- Serine biosynthesis, glycerate-3P => serine (M00020)
